# Spipo12G0012000 targets

Organism: Spirodela polyrhiza
Source: PlantRegMap
Method: promoter scan with the factor's binding motif, no further support

Genes with the motif in their promoter (990):
Spipo23G0008600, Spipo12G0008900, Spipo5G0059400, Spipo22G0035800, Spipo1G0010000, Spipo19G0015800, Spipo8G0013800, Spipo8G0002800, Spipo10G0046100, Spipo9G0000800, Spipo2G0092500, Spipo12G0066900, Spipo8G0011000, Spipo2G0086700, Spipo6G0073600, Spipo2G0053300, Spipo2G0039900, Spipo0G0079200, Spipo7G0049100, Spipo8G0043800, Spipo0G0098300, Spipo11G0019700, Spipo12G0050900, Spipo10G0005300, Spipo4G0088200,
Spipo10G0045800, Spipo4G0031600, Spipo1G0062900, Spipo5G0059700, Spipo24G0013400, Spipo2G0109700, Spipo8G0057900, Spipo16G0018500, Spipo6G0071000, Spipo18G0002000, Spipo1G0115700, Spipo8G0050600, Spipo15G0038900, Spipo25G0008300, Spipo15G0030600, Spipo30G0007200, Spipo0G0003800, Spipo2G0108700, Spipo2G0025100, Spipo7G0068700, Spipo14G0029800, Spipo13G0046900, Spipo5G0028000, Spipo20G0003100, Spipo6G0018400,
Spipo10G0023100, Spipo14G0045000, Spipo15G0041200, Spipo2G0110100, Spipo30G0012300, Spipo16G0019900, Spipo3G0067400, Spipo10G0034000, Spipo4G0032000, Spipo0G0112100, Spipo0G0088100, Spipo7G0068600, Spipo21G0020700, Spipo28G0024900, Spipo25G0008100, Spipo5G0055400, Spipo22G0034400, Spipo10G0038900, Spipo8G0040500, Spipo3G0074200, Spipo8G0003900, Spipo3G0016900, Spipo3G0042200, Spipo0G0168700, Spipo3G0067000,
Spipo5G0033400, Spipo23G0006500, Spipo2G0068500, Spipo1G0041200, Spipo22G0011900, Spipo6G0014300, Spipo8G0039800, Spipo30G0002200, Spipo6G0041000, Spipo13G0054200, Spipo13G0040400, Spipo10G0053800, Spipo6G0057100, Spipo0G0069100, Spipo17G0036100, Spipo13G0036300, Spipo5G0036800, Spipo16G0022100, Spipo18G0024500, Spipo10G0003400, Spipo9G0067500, Spipo13G0051800, Spipo5G0062200, Spipo18G0004500, Spipo6G0018200,
Spipo10G0011200, Spipo17G0032200, Spipo0G0054100, Spipo1G0109100, Spipo11G0027600, Spipo3G0044500, Spipo14G0014700, Spipo9G0017800, Spipo1G0097000, Spipo9G0021600, Spipo10G0055400, Spipo26G0014800, Spipo28G0014500, Spipo9G0040800, Spipo11G0016300, Spipo18G0002700, Spipo2G0010900, Spipo2G0026000, Spipo3G0087200, Spipo10G0036500, Spipo0G0099900, Spipo4G0054200, Spipo7G0056700, Spipo3G0104300, Spipo10G0010100,
Spipo31G0011400, Spipo0G0108100, Spipo9G0060000, Spipo25G0003400, Spipo3G0070700, Spipo12G0022100, Spipo7G0065300, Spipo0G0189500, Spipo1G0079600, Spipo1G0064900, Spipo2G0020600, Spipo29G0017400, Spipo29G0002100, Spipo0G0072000, Spipo3G0029700, Spipo13G0050800, Spipo2G0021600, Spipo3G0048700, Spipo10G0038300, Spipo18G0036600, Spipo12G0007300, Spipo29G0014600, Spipo19G0007300, Spipo9G0037400, Spipo18G0009200,
Spipo0G0141000, Spipo11G0049500, Spipo0G0088200, Spipo6G0066400, Spipo4G0029800, Spipo31G0006300, Spipo12G0050000, Spipo29G0009500, Spipo2G0040400, Spipo0G0185400, Spipo2G0027100, Spipo0G0134400, Spipo3G0028500, Spipo4G0027200, Spipo0G0118700, Spipo12G0028600, Spipo10G0023200, Spipo1G0019000, Spipo8G0049400, Spipo9G0008400, Spipo3G0079300, Spipo4G0112700, Spipo20G0004100, Spipo19G0025000, Spipo1G0069200,
Spipo26G0009500, Spipo0G0063200, Spipo2G0040800, Spipo12G0015700, Spipo17G0037700, Spipo13G0014000, Spipo7G0021300, Spipo2G0066200, Spipo8G0063200, Spipo6G0015100, Spipo25G0017800, Spipo5G0033000, Spipo1G0020700, Spipo10G0038600, Spipo17G0038900, Spipo16G0047900, Spipo13G0052800, Spipo3G0033200, Spipo18G0034900, Spipo11G0017400, Spipo1G0096300, Spipo29G0006700, Spipo29G0023400, Spipo1G0102100, Spipo2G0045300,
Spipo5G0005300, Spipo25G0002800, Spipo9G0010400, Spipo29G0001200, Spipo14G0058500, Spipo3G0070400, Spipo10G0056600, Spipo24G0030500, Spipo1G0030100, Spipo20G0003400, Spipo14G0025700, Spipo5G0042100, Spipo18G0020600, Spipo21G0031100, Spipo18G0038200, Spipo9G0059900, Spipo3G0031300, Spipo11G0032400, Spipo4G0100000, Spipo14G0037000, Spipo3G0065800, Spipo21G0038900, Spipo13G0056700, Spipo18G0035500, Spipo8G0033300,
Spipo16G0041300, Spipo8G0060900, Spipo5G0046000, Spipo14G0039400, Spipo12G0061800, Spipo13G0038500, Spipo1G0007800, Spipo0G0079300, Spipo4G0051100, Spipo21G0017100, Spipo7G0034600, Spipo0G0075500, Spipo0G0039500, Spipo3G0068600, Spipo7G0046100, Spipo7G0007100, Spipo19G0010700, Spipo4G0092200, Spipo19G0028300, Spipo4G0000500, Spipo10G0004600, Spipo1G0012500, Spipo12G0016500, Spipo0G0144900, Spipo4G0037400,
Spipo8G0066000, Spipo20G0026400, Spipo12G0061500, Spipo17G0034800, Spipo28G0003700, Spipo13G0028700, Spipo0G0104200, Spipo14G0006300, Spipo22G0030300, Spipo11G0055000, Spipo26G0027300, Spipo28G0015300, Spipo4G0051500, Spipo15G0019100, Spipo6G0040500, Spipo21G0038300, Spipo14G0006100, Spipo5G0019000, Spipo0G0070100, Spipo24G0015400, Spipo5G0031900, Spipo9G0065100, Spipo3G0062100, Spipo5G0061000, Spipo5G0000200,
Spipo4G0032200, Spipo0G0057400, Spipo0G0147900, Spipo29G0001100, Spipo14G0037500, Spipo7G0054800, Spipo0G0100700, Spipo23G0008300, Spipo25G0004500, Spipo0G0063100, Spipo6G0043100, Spipo0G0000100, Spipo4G0110900, Spipo13G0051500, Spipo5G0018000, Spipo10G0014200, Spipo2G0020400, Spipo9G0018200, Spipo17G0033400, Spipo13G0026400, Spipo2G0032200, Spipo25G0010500, Spipo31G0002000, Spipo16G0022500, Spipo17G0017100,
Spipo7G0025100, Spipo24G0021000, Spipo21G0037600, Spipo2G0050800, Spipo1G0097300, Spipo4G0085500, Spipo17G0009800, Spipo15G0005700, Spipo2G0099600, Spipo23G0026500, Spipo16G0043100, Spipo5G0068300, Spipo3G0091400, Spipo13G0057400, Spipo10G0035900, Spipo29G0020300, Spipo7G0002600, Spipo20G0013900, Spipo9G0016400, Spipo1G0088100, Spipo2G0042600, Spipo1G0073900, Spipo30G0004900, Spipo6G0050100, Spipo25G0011900,
Spipo2G0015900, Spipo25G0011800, Spipo25G0018000, Spipo0G0100200, Spipo8G0028000, Spipo1G0036400, Spipo10G0024300, Spipo5G0019900, Spipo5G0061700, Spipo12G0004400, Spipo0G0132800, Spipo17G0041500, Spipo6G0070300, Spipo24G0024900, Spipo0G0045000, Spipo20G0001000, Spipo17G0006300, Spipo17G0006400, Spipo10G0055700, Spipo7G0057000, Spipo18G0011400, Spipo1G0094600, Spipo5G0074800, Spipo13G0056300, Spipo8G0041100,
Spipo13G0024500, Spipo2G0023400, Spipo21G0020000, Spipo3G0028400, Spipo25G0005200, Spipo9G0053100, Spipo4G0002100, Spipo6G0053300, Spipo21G0026900, Spipo21G0006500, Spipo0G0164000, Spipo3G0095400, Spipo1G0015300, Spipo4G0099500, Spipo11G0035400, Spipo30G0012200, Spipo5G0041800, Spipo32G0002700, Spipo21G0035500, Spipo1G0042200, Spipo11G0012600, Spipo29G0016700, Spipo7G0051100, Spipo7G0051000, Spipo18G0018400,
Spipo5G0057400, Spipo10G0025100, Spipo13G0039200, Spipo4G0020400, Spipo3G0072800, Spipo7G0014200, Spipo8G0031300, Spipo16G0043500, Spipo17G0018700, Spipo0G0023200, Spipo16G0028200, Spipo3G0028800, Spipo5G0058100, Spipo13G0053100, Spipo11G0015000, Spipo2G0027800, Spipo3G0022600, Spipo1G0064200, Spipo2G0026300, Spipo6G0037000, Spipo23G0044300, Spipo5G0061300, Spipo21G0024400, Spipo18G0028100, Spipo17G0016600,
Spipo21G0016600, Spipo3G0055900, Spipo20G0035400, Spipo13G0053000, Spipo0G0030900, Spipo20G0025800, Spipo15G0046200, Spipo5G0053500, Spipo18G0007000, Spipo12G0039700, Spipo17G0020100, Spipo0G0069000, Spipo19G0021400, Spipo2G0030000, Spipo4G0066200, Spipo0G0143700, Spipo25G0019300, Spipo2G0041700, Spipo11G0054700, Spipo13G0004200, Spipo3G0001900, Spipo11G0046500, Spipo20G0009800, Spipo18G0028800, Spipo2G0088400,
Spipo9G0043100, Spipo24G0020200, Spipo0G0082400, Spipo6G0029300, Spipo5G0058200, Spipo1G0075700, Spipo0G0012700, Spipo1G0098500, Spipo6G0013000, Spipo4G0074600, Spipo4G0113400, Spipo3G0102800, Spipo18G0014000, Spipo20G0029200, Spipo0G0017600, Spipo5G0042000, Spipo5G0035600, Spipo20G0035200, Spipo29G0005700, Spipo0G0154200, Spipo10G0051700, Spipo13G0024000, Spipo1G0121800, Spipo17G0045400, Spipo24G0009000,
Spipo21G0041000, Spipo3G0054700, Spipo27G0009600, Spipo1G0070000, Spipo0G0048500, Spipo8G0045300, Spipo8G0002900, Spipo8G0055700, Spipo2G0126300, Spipo9G0026100, Spipo3G0105700, Spipo13G0032500, Spipo28G0015200, Spipo2G0016200, Spipo14G0028500, Spipo6G0013900, Spipo24G0016900, Spipo14G0029100, Spipo10G0054900, Spipo28G0021500, Spipo5G0067600, Spipo10G0045900, Spipo0G0172700, Spipo20G0005200, Spipo25G0003100,
Spipo0G0045400, Spipo2G0056100, Spipo1G0088500, Spipo18G0013200, Spipo0G0160500, Spipo13G0045000, Spipo0G0067600, Spipo5G0023200, Spipo8G0051600, Spipo0G0161700, Spipo20G0001600, Spipo7G0030000, Spipo2G0063400, Spipo30G0007600, Spipo21G0027800, Spipo4G0080600, Spipo0G0076500, Spipo16G0014700, Spipo21G0017200, Spipo6G0020100, Spipo19G0031700, Spipo20G0022600, Spipo2G0051500, Spipo17G0015700, Spipo3G0078300,
Spipo23G0007300, Spipo2G0022600, Spipo13G0007500, Spipo3G0086100, Spipo3G0055000, Spipo2G0118600, Spipo12G0006700, Spipo16G0013900, Spipo0G0149900, Spipo8G0022200, Spipo14G0029000, Spipo21G0026700, Spipo3G0043700, Spipo0G0071300, Spipo5G0006000, Spipo16G0029100, Spipo2G0011900, Spipo23G0027100, Spipo21G0007500, Spipo14G0029700, Spipo10G0041100, Spipo32G0004100, Spipo14G0028600, Spipo20G0000900, Spipo2G0105600,
Spipo0G0162700, Spipo5G0036200, Spipo29G0012100, Spipo1G0009900, Spipo13G0038400, Spipo9G0060600, Spipo10G0052500, Spipo2G0027500, Spipo0G0142800, Spipo24G0023500, Spipo1G0102000, Spipo14G0035900, Spipo11G0023000, Spipo16G0018400, Spipo9G0021100, Spipo4G0003300, Spipo11G0032000, Spipo24G0010700, Spipo15G0019700, Spipo4G0067500, Spipo20G0010500, Spipo21G0030700, Spipo24G0005600, Spipo8G0042400, Spipo9G0010300,
Spipo7G0033800, Spipo4G0025500, Spipo17G0043200, Spipo14G0026200, Spipo8G0060500, Spipo1G0101600, Spipo23G0027500, Spipo14G0053400, Spipo1G0047500, Spipo11G0045300, Spipo9G0020600, Spipo12G0060500, Spipo5G0005800, Spipo10G0042500, Spipo4G0042100, Spipo6G0017600, Spipo0G0172600, Spipo9G0031200, Spipo6G0018500, Spipo29G0008300, Spipo30G0006200, Spipo3G0039200, Spipo19G0012200, Spipo4G0034900, Spipo3G0094000,
Spipo3G0037600, Spipo1G0009800, Spipo3G0068100, Spipo1G0004500, Spipo9G0027500, Spipo14G0007700, Spipo0G0138600, Spipo20G0034700, Spipo19G0007600, Spipo13G0013000, Spipo4G0103400, Spipo25G0009800, Spipo28G0025400, Spipo2G0115400, Spipo17G0044300, Spipo29G0021000, Spipo4G0025100, Spipo2G0112000, Spipo18G0023100, Spipo2G0081600, Spipo2G0122600, Spipo13G0057300, Spipo11G0010000, Spipo8G0042700, Spipo3G0069000,
Spipo12G0047700, Spipo21G0014100, Spipo10G0005700, Spipo2G0063800, Spipo1G0039900, Spipo22G0004800, Spipo28G0017800, Spipo2G0112300, Spipo2G0068300, Spipo2G0120400, Spipo10G0045700, Spipo21G0031700, Spipo10G0038200, Spipo7G0058400, Spipo1G0027800, Spipo6G0039500, Spipo7G0026900, Spipo15G0011100, Spipo1G0045900, Spipo0G0053200, Spipo0G0077400, Spipo6G0021700, Spipo3G0018100, Spipo0G0068400, Spipo17G0024400,
Spipo1G0095800, Spipo19G0022500, Spipo30G0004500, Spipo6G0046400, Spipo4G0088300, Spipo20G0004800, Spipo29G0004900, Spipo4G0044900, Spipo1G0121500, Spipo6G0034600, Spipo28G0021300, Spipo8G0032900, Spipo5G0031000, Spipo28G0005700, Spipo1G0120200, Spipo16G0046100, Spipo17G0005400, Spipo9G0021900, Spipo3G0054100, Spipo4G0021700, Spipo0G0086900, Spipo0G0003300, Spipo3G0086000, Spipo18G0024800, Spipo21G0021500,
Spipo1G0061200, Spipo8G0049500, Spipo13G0038600, Spipo5G0026100, Spipo6G0067600, Spipo20G0024500, Spipo3G0015600, Spipo5G0055100, Spipo0G0075100, Spipo25G0012900, Spipo28G0021200, Spipo0G0048400, Spipo6G0027600, Spipo17G0033300, Spipo17G0006500, Spipo4G0059200, Spipo20G0017300, Spipo4G0018300, Spipo23G0030100, Spipo24G0013300, Spipo0G0163200, Spipo10G0015900, Spipo15G0003300, Spipo6G0037100, Spipo3G0093400,
Spipo30G0005400, Spipo20G0019300, Spipo20G0000600, Spipo23G0004200, Spipo12G0036600, Spipo1G0088700, Spipo9G0022000, Spipo13G0047100, Spipo5G0005900, Spipo11G0001700, Spipo3G0034800, Spipo20G0013300, Spipo10G0046600, Spipo5G0074600, Spipo12G0027200, Spipo28G0012900, Spipo0G0099100, Spipo1G0017000, Spipo31G0008400, Spipo15G0009400, Spipo0G0071600, Spipo19G0009300, Spipo7G0013500, Spipo11G0036700, Spipo22G0011000,
Spipo17G0045500, Spipo12G0029400, Spipo7G0067800, Spipo11G0045200, Spipo21G0041300, Spipo13G0043300, Spipo2G0069600, Spipo4G0008900, Spipo1G0109300, Spipo17G0019100, Spipo21G0018200, Spipo6G0070400, Spipo28G0022300, Spipo20G0001900, Spipo3G0071700, Spipo16G0018600, Spipo25G0009000, Spipo12G0017800, Spipo22G0025800, Spipo15G0018400, Spipo9G0037300, Spipo2G0070700, Spipo0G0068100, Spipo0G0159400, Spipo7G0057500,
Spipo0G0151600, Spipo13G0029000, Spipo7G0049000, Spipo7G0050800, Spipo8G0046100, Spipo1G0059600, Spipo4G0047000, Spipo10G0013700, Spipo15G0001400, Spipo9G0069400, Spipo1G0009200, Spipo10G0013100, Spipo5G0044600, Spipo8G0006200, Spipo1G0055900, Spipo30G0011500, Spipo9G0062500, Spipo19G0015900, Spipo8G0011100, Spipo0G0093200, Spipo0G0161500, Spipo8G0065900, Spipo2G0099500, Spipo14G0012300, Spipo0G0110300,
Spipo4G0017600, Spipo6G0042100, Spipo30G0014600, Spipo10G0009000, Spipo12G0051900, Spipo10G0011900, Spipo0G0134800, Spipo3G0101200, Spipo22G0035200, Spipo1G0098200, Spipo13G0028600, Spipo18G0015500, Spipo24G0000200, Spipo7G0033600, Spipo1G0113100, Spipo0G0071900, Spipo4G0114400, Spipo22G0010000, Spipo0G0021200, Spipo12G0010900, Spipo4G0113700, Spipo3G0103000, Spipo11G0048800, Spipo0G0048200, Spipo10G0013500,
Spipo4G0020500, Spipo4G0112800, Spipo30G0002100, Spipo14G0015100, Spipo10G0040800, Spipo6G0006000, Spipo10G0004500, Spipo2G0008100, Spipo2G0065600, Spipo25G0018800, Spipo0G0051300, Spipo4G0020600, Spipo0G0167700, Spipo9G0044800, Spipo6G0056600, Spipo9G0003700, Spipo17G0045000, Spipo1G0028800, Spipo20G0002400, Spipo13G0038100, Spipo0G0094400, Spipo4G0024300, Spipo19G0024900, Spipo7G0069700, Spipo5G0073500,
Spipo5G0049200, Spipo21G0001400, Spipo8G0050100, Spipo3G0044600, Spipo16G0026800, Spipo9G0022800, Spipo6G0009000, Spipo21G0030000, Spipo0G0106400, Spipo7G0047000, Spipo10G0050700, Spipo13G0040000, Spipo19G0030300, Spipo3G0072300, Spipo7G0026000, Spipo31G0003600, Spipo18G0004800, Spipo6G0062200, Spipo11G0051400, Spipo12G0007400, Spipo20G0033000, Spipo23G0033100, Spipo1G0089600, Spipo16G0041200, Spipo10G0004400,
Spipo7G0010000, Spipo0G0063800, Spipo17G0036000, Spipo1G0088600, Spipo14G0058400, Spipo7G0016000, Spipo20G0025300, Spipo0G0112300, Spipo3G0052300, Spipo23G0005700, Spipo5G0042800, Spipo0G0127900, Spipo11G0046800, Spipo0G0030500, Spipo2G0052300, Spipo30G0002800, Spipo5G0048400, Spipo9G0038900, Spipo5G0006200, Spipo21G0042100, Spipo19G0024400, Spipo28G0013400, Spipo11G0016500, Spipo4G0015200, Spipo16G0046700,
Spipo12G0027500, Spipo12G0026400, Spipo2G0017100, Spipo5G0011100, Spipo27G0004900, Spipo24G0026600, Spipo17G0000900, Spipo29G0023300, Spipo26G0003900, Spipo8G0060000, Spipo10G0009100, Spipo11G0066000, Spipo0G0027300, Spipo20G0006200, Spipo22G0037600, Spipo1G0122300, Spipo11G0014400, Spipo0G0070000, Spipo7G0063400, Spipo4G0068400, Spipo12G0010300, Spipo19G0032000, Spipo4G0025700, Spipo28G0020500, Spipo8G0036500,
Spipo14G0021000, Spipo14G0018900, Spipo19G0006500, Spipo32G0002600, Spipo22G0002700, Spipo14G0040000, Spipo29G0016100, Spipo22G0000100, Spipo2G0049800, Spipo2G0013500, Spipo10G0037000, Spipo24G0003700, Spipo26G0006700, Spipo1G0118500, Spipo2G0047300, Spipo3G0041200, Spipo9G0044200, Spipo6G0069100, Spipo27G0016700, Spipo25G0008200, Spipo11G0031800, Spipo14G0046400, Spipo1G0005100, Spipo0G0138800, Spipo14G0040300,
Spipo27G0014600, Spipo15G0019600, Spipo2G0028500, Spipo16G0037600, Spipo20G0024300, Spipo24G0010600, Spipo14G0051000, Spipo5G0017900, Spipo6G0014500, Spipo9G0022500, Spipo28G0021700, Spipo21G0021400, Spipo8G0071200, Spipo28G0023600, Spipo14G0040500, Spipo26G0000200, Spipo2G0109200, Spipo5G0004000, Spipo10G0005600, Spipo11G0009400, Spipo19G0013300, Spipo2G0028400, Spipo6G0036100, Spipo15G0017100, Spipo10G0019700,
Spipo2G0064400, Spipo15G0025600, Spipo20G0015400, Spipo3G0105200, Spipo1G0094700, Spipo4G0088000, Spipo29G0020400, Spipo7G0030100, Spipo12G0013200, Spipo10G0035200, Spipo12G0065200, Spipo6G0057200, Spipo31G0011200, Spipo6G0031400, Spipo4G0050700, Spipo22G0013900, Spipo0G0071200, Spipo10G0030400, Spipo4G0016900, Spipo15G0036300, Spipo6G0021500, Spipo21G0042600, Spipo15G0030300, Spipo9G0039300, Spipo28G0004800,
Spipo0G0093300, Spipo0G0161300, Spipo7G0042600, Spipo23G0020300, Spipo1G0013600, Spipo16G0021100, Spipo2G0043100, Spipo6G0027400, Spipo18G0016400, Spipo12G0021100, Spipo7G0023800, Spipo31G0005200, Spipo19G0016000, Spipo19G0026800, Spipo6G0056300, Spipo1G0069300, Spipo3G0086500, Spipo13G0047300, Spipo2G0115300, Spipo24G0007500, Spipo11G0026900, Spipo0G0153600, Spipo31G0012600, Spipo4G0046400, Spipo2G0036400,
Spipo18G0028300, Spipo13G0034600, Spipo6G0029400, Spipo27G0000200, Spipo13G0020800, Spipo29G0002400, Spipo7G0043500, Spipo5G0020800, Spipo14G0053100, Spipo0G0033700, Spipo24G0015600, Spipo2G0022200, Spipo11G0046900, Spipo21G0036700, Spipo21G0040400
